AGORA2 Campylobacter troglodytis MIT 05 9149A: Fructose and mannose metabolism
Organism: Campylobacter troglodytis MIT 05 9149A
6 reactions and 10 genes.

1. D-Fructose 1-Phosphate D-Glyceraldehyde-3-Phosphate-Lyase, EC 4.1.2.13
   D-Fructose 1-phosphate <-> Dihydroxyacetone phosphate + D-Glyceraldehyde  (cytosol)
   Genes: Campylobacter_troglodytis_MIT_05_9149A__.RAST.CDS.401

2. Mannose-1-Phosphate Guanylyltransferase (GDP), EC 2.7.7.22
   GDP + proton + D-Mannose 1-phosphate -> GDP-alpha-D-mannose(2-) + hydrogenphosphate  (cytosol)
   Genes: Campylobacter_troglodytis_MIT_05_9149A__.RAST.CDS.1990 or Campylobacter_troglodytis_MIT_05_9149A__.RAST.CDS.1992 or Campylobacter_troglodytis_MIT_05_9149A__.RAST.CDS.1991

3. GDP-D-Mannose Dehydratase, EC 4.2.1.47
   GDP-alpha-D-mannose(2-) -> GDP-4-dehydro-6-deoxy-alpha-D-mannose(2-) + Water  (cytosol)
   Genes: Campylobacter_troglodytis_MIT_05_9149A__.RAST.CDS.1996 or Campylobacter_troglodytis_MIT_05_9149A__.RAST.CDS.631

4. GDP-L-Fucose Synthase, EC 1.1.1.271
   GDP-4-dehydro-6-deoxy-alpha-D-mannose(2-) + proton + Nicotinamide adenine dinucleotide phosphate - reduced -> GDP-L-fucose(2-) + Nicotinamide adenine dinucleotide phosphate  (cytosol)
   Genes: Campylobacter_troglodytis_MIT_05_9149A__.RAST.CDS.614 or Campylobacter_troglodytis_MIT_05_9149A__.RAST.CDS.615 or Campylobacter_troglodytis_MIT_05_9149A__.RAST.CDS.617

5. Phosphomannomutase, EC 5.4.2.8
   D-Mannose 1-phosphate <-> D-Mannose 6-phosphate  (cytosol)
   Genes: Campylobacter_troglodytis_MIT_05_9149A__.RAST.CDS.147

6. Mannose-6-Phosphate Isomerase, EC 5.3.1.8
   D-Mannose 6-phosphate <-> D-Fructose 6-phosphate  (cytosol)
   Genes: Campylobacter_troglodytis_MIT_05_9149A__.RAST.CDS.1990

Genes: Campylobacter_troglodytis_MIT_05_9149A__.RAST.CDS.401, Campylobacter_troglodytis_MIT_05_9149A__.RAST.CDS.614, Campylobacter_troglodytis_MIT_05_9149A__.RAST.CDS.615, Campylobacter_troglodytis_MIT_05_9149A__.RAST.CDS.617, Campylobacter_troglodytis_MIT_05_9149A__.RAST.CDS.1996, Campylobacter_troglodytis_MIT_05_9149A__.RAST.CDS.631, Campylobacter_troglodytis_MIT_05_9149A__.RAST.CDS.1990, Campylobacter_troglodytis_MIT_05_9149A__.RAST.CDS.1992, Campylobacter_troglodytis_MIT_05_9149A__.RAST.CDS.1991, Campylobacter_troglodytis_MIT_05_9149A__.RAST.CDS.147